Methylglyoxal degradation in Aspergillus indologenus CBS 114.80

Class: Secondary metabolite metabolism. Proteins placed by automatic annotation (unreviewed entries).

Sub-pathway: (R)-lactate from methylglyoxal
Step 1 of 2: lactoylglutathione lyase (EC 4.4.1.5). Genes: BP00DRAFT_429599 (A0A2V5HWU4)
  (R)-S-lactoylglutathione = methylglyoxal + glutathione [RHEA:19069]
Step 2 of 2: hydroxyacylglutathione hydrolase (EC 3.1.2.6). Genes: BP00DRAFT_351118 (A0A2V5J3U0)
  an S-(2-hydroxyacyl)glutathione + H2O = a 2-hydroxy carboxylate + glutathione + H(+) [RHEA:21864]
